Pyridoxal 5'-phosphate biosynthesis in Aspergillus fischeri NRRL 181

Class: Cofactor biosynthesis. Proteins placed by automatic annotation (unreviewed entries).

Member: pyridoxal 5'-phosphate synthase (glutamine hydrolyzing) (EC 4.3.3.6). Genes: NFIA_079210 (A1DF23)
  aldehydo-D-ribose 5-phosphate + D-glyceraldehyde 3-phosphate + L-glutamine = pyridoxal 5'-phosphate + L-glutamate + phosphate + 3 H2O + H(+) [RHEA:31507]
